UMP biosynthesis via de novo pathway in Culex quinquefasciatus

Class: Pyrimidine metabolism. Proteins placed by automatic annotation (unreviewed entries).

Sub-pathway: (S)-dihydroorotate from bicarbonate
Step 2 of 3: aspartate carbamoyltransferase (EC 2.1.3.2); carbamoyl-phosphate synthase (glutamine-hydrolyzing) (EC 6.3.5.5); dihydroorotase (EC 3.5.2.3); carbamoyl-phosphate synthase (ammonia) (EC 6.3.4.16); glutaminase (EC 3.5.1.2). Genes: 6039030 (B0WJ24)
  carbamoyl phosphate + L-aspartate = N-carbamoyl-L-aspartate + phosphate + H(+) [RHEA:20013]
  hydrogencarbonate + L-glutamine + 2 ATP + H2O = carbamoyl phosphate + L-glutamate + 2 ADP + phosphate + 2 H(+) [RHEA:18633]
  (S)-dihydroorotate + H2O = N-carbamoyl-L-aspartate + H(+) [RHEA:24296]
  hydrogencarbonate + NH4(+) + 2 ATP = carbamoyl phosphate + 2 ADP + phosphate + 2 H(+) [RHEA:18029]
  L-glutamine + H2O = L-glutamate + NH4(+) [RHEA:15889]

Sub-pathway: orotate from (S)-dihydroorotate (quinone route)
Step 1 of 1: dihydroorotate dehydrogenase (quinone) (EC 1.3.5.2). Genes: 6033063 (B0W4C3)
  (S)-dihydroorotate + a quinone = orotate + a quinol [RHEA:30187]

Not placed at a step:
Other members. Genes: 6032534 (B0W331)
